Organism: Micromonospora violae. Proteins placed by automatic annotation (unreviewed entries).

Sub-pathway: UDP-alpha-D-glucuronate from UDP-alpha-D-glucose
Step 1 of 1: UDP-glucose 6-dehydrogenase (EC 1.1.1.22). Genes: EV382_6044 (A0A4Q7UM57)
  UDP-alpha-D-glucose + 2 NAD(+) + H2O = UDP-alpha-D-glucuronate + 2 NADH + 3 H(+) [RHEA:23596]

Pathway: UDP-alpha-D-glucuronate biosynthesis (nucleotide-sugar biosynthesis) in Micromonospora violae.
